Organism: Gallus gallus

Inferred computationally, by protein orthology, from the curated human pathway; names of forms and residue numbers follow that pathway's proteins.

Steps, following the curated links (steps without a link are placed after those that make their inputs):

(1) Translocation of PDGF from ER to Golgi
PDGF precursor dimers (AA, BB, A/B, CC, DD) [endoplasmic reticulum lumen] → PDGF precursor dimers (AA, BB, A/B, CC, DD) [Golgi membrane]
Where:
  PDGF precursor dimers (AA, BB, A/B, CC, DD) = any of PDGF A-chain precursor dimer, PDGF B-chain precursor dimer, PDGF-D chain precursor dimer, PDGF-C chain precursor dimer, PDGF AB precursor heterodimer
  PDGF A-chain precursor dimer = complex of 2 PDGFA(1-211)
  PDGF B-chain precursor dimer = complex of 2 PDGF-B(1-241)
  PDGF-D chain precursor dimer = complex of 2 PDGFD(19-370)
  PDGF-C chain precursor dimer = complex of 2 PDGFC-1
  PDGF AB precursor heterodimer = complex of PDGF-B(1-241), PDGFA-2
References, PMID: 15207811, 1639841
Next: step 5, step 4, step 2, step 11

(2) PDGF-AA clevage by Furin
proPDGF-AA dimer [Golgi membrane] → active PDGF-AA dimer [extracellular region] + 2 PDGFA(1-86) [Golgi lumen]
Catalyst: FURIN [Golgi membrane], serine-type endopeptidase activity (EC 3.4.21.-)
Where:
  proPDGF-AA dimer = complex of 2 PDGFA-2
  active PDGF-AA dimer = complex of 2 PDGFA-1
References, PMID: 15207811, 16007151, 12463163, 1639841, 10508235, 2842868
Next: step 6, step 3

(3) PDGF binds to extracellular matrix proteins
Extracellular matrix ligands + 2 PDGF A and B chains with retention motif → PDGF A and B chains:ECM complex
Location: extracellular region
Where:
  Extracellular matrix ligands = any of Collagens, SPP1, Heparan sulphate, Thrombospondin
  Collagens = any of Tropocollagen type IV alpha-1X2 alpha-2, Collagen type IX, Collagen type III fibril
  Tropocollagen type IV alpha-1X2 alpha-2 = complex of COL4A2(184-1712), 2 COL4A1(173-1669)
  Collagen type IX = complex of LOC416696, COL9A2, COL9A3
  Heparan sulphate = any of Heparan sulfate N-acetyl-alpha-D-glucosaminide, Heparan sulfate alpha-D-glucosaminide
  Heparan sulfate N-acetyl-alpha-D-glucosaminide = heparan sulfate N-acetyl-alpha-D-glucosaminide polyanion
  Heparan sulfate alpha-D-glucosaminide = heparan sulfate alpha-D-glucosaminide polyanion
  Thrombospondin = any of THBS1, THBS2, THBS4
  PDGF A and B chains with retention motif = any of PDGF-B(82-241), PDGFA-1
  PDGF A and B chains:ECM complex = complex of Extracellular matrix ligands, 2 PDGF A and B chains with retention motif
References, PMID: 10508235, 1639841, 9334164, 1311092, 8900172

(4) PDGF-AB clevage by Furin
proPDGF-AB dimer [Golgi membrane] → PDGF A/B heterodimer [extracellular region] + PDGFA(1-86) [Golgi lumen] + PDGF-B(1-81) [Golgi lumen]
Catalyst: FURIN [Golgi membrane], serine-type endopeptidase activity (EC 3.4.21.-)
Where:
  proPDGF-AB dimer = complex of PDGF-B(1-241), PDGFA-2
  PDGF A/B heterodimer = complex of PDGF-B(82-190), PDGFA-2
References, PMID: 15207811, 16007151, 12463163, 1639841, 10508235, 2842868
Next: step 6

(5) PDGF-BB clevage by Furin
proPDGF-BB dimer [Golgi membrane] → active PDGF-BB dimer [extracellular region] + 2 PDGF-B(1-81) [Golgi lumen]
Catalyst: FURIN [Golgi membrane], serine-type endopeptidase activity (EC 3.4.21.-)
Where:
  proPDGF-BB dimer = complex of 2 PDGF-B(1-241)
  active PDGF-BB dimer = complex of 2 PDGF-B(82-190)
References, PMID: 15207811, 16007151, 12463163, 1639841, 10508235, 2842868
Next: step 6

(6) PDGF dimer binds two receptors simultaneously
Active PDGF dimers (AA, AB, BB) [extracellular region] + 2 PDGFRA, PDGFRB [plasma membrane] → PDGF:PDGF receptor dimer [plasma membrane]
Negative regulators: PDGFRA:olaratumab [plasma membrane] | PDGFR:type II PDGFR-binding TKIs [plasma membrane]
Where:
  Active PDGF dimers (AA, AB, BB) = any of active PDGF-AA dimer, active PDGF-BB dimer, PDGF A/B heterodimer
  PDGFRA, PDGFRB = any of PDGFRA, PDGFRB
  PDGF:PDGF receptor dimer = complex of Active PDGF dimers (AA, AB, BB), PDGF receptor dimer
  PDGF receptor dimer = any of Alpha receptor homodimer, Alpha-Beta receptor heterodimer, Beta receptor homodimer
  Alpha receptor homodimer = complex of 2 PDGFRA
  Alpha-Beta receptor heterodimer = complex of PDGFRB, PDGFRA
  Beta receptor homodimer = complex of 2 PDGFRB
  PDGFRA:olaratumab = complex of IMC-3G3 (9172), PDGFRA
  PDGFR:type II PDGFR-binding TKIs = complex of type II PDGFR-binding tyrosine kinase inhibitors, PDGFRA, PDGFRB
  type II PDGFR-binding tyrosine kinase inhibitors = any of Inlyta®, dasatinib, imatinib, E7080, AB1010, AMN107, BIBF1120, AP24534, regorafenib, sorafenib, Sutent, DCC2618
  Inlyta® = axitinib [Guide to Pharmacology:5659]
  dasatinib = dasatinib [Guide to Pharmacology:5678]
  imatinib = imatinib [Guide to Pharmacology:5687]
  E7080 = lenvatinib [Guide to Pharmacology:7426]
  AB1010 = masitinib [Guide to Pharmacology:5656]
  AMN107 = nilotinib [Guide to Pharmacology:5697]
  BIBF1120 = nintedanib [Guide to Pharmacology:5936]
  AP24534 = ponatinib [Guide to Pharmacology:5890]
  regorafenib = regorafenib [Guide to Pharmacology:5891]
  sorafenib = sorafenib [Guide to Pharmacology:5711]
  Sutent = sunitinib [Guide to Pharmacology:5713]
  DCC2618 = ripretinib [Guide to Pharmacology:9175]
References, PMID: 12369853, 17367763, 16474853, 18559524, 12538485, 15615512, 17943726, 25597754, 16436588, 29263244, 9739761, 28435517, 21251937, 29408302, 20813817, 25328409, 22933705, 16331269, 23583652, 17604334
Next: step 8, step 10, step 7

(7) Autophosphorylation of PDGF alpha/beta receptors
23 ATP [cytosol] + PDGF alpha/beta:PDGF AB and BB dimers [plasma membrane] → 23 ADP [cytosol] + Phospho PDGF alpha-beta dimer:PDGF AB or BB dimers [plasma membrane]
Catalyst: PDGF alpha/beta:PDGF AB and BB dimers [plasma membrane], protein tyrosine kinase activity (active unit: Alpha-Beta receptor heterodimer) (EC 2.7.10.2)
Where:
  PDGF alpha/beta:PDGF AB and BB dimers = complex of Alpha-Beta receptor heterodimer, PDGF AB or BB homodimers
  PDGF AB or BB homodimers = any of active PDGF-BB dimer, PDGF A/B heterodimer
  Phospho PDGF alpha-beta dimer:PDGF AB or BB dimers = complex of Phospho-alpha-Phospho-beta receptor heterodimer, PDGF AB or BB homodimers
  Phospho-alpha-Phospho-beta receptor heterodimer = complex of p-11Y-PDGFRA, p-12Y-PDGFRB
  p-11Y-PDGFRA: with O4'-phospho-L-tyrosine at 1018, O4'-phospho-L-tyrosine at 572, O4'-phospho-L-tyrosine at 574, O4'-phospho-L-tyrosine at 720, O4'-phospho-L-tyrosine at 731, O4'-phospho-L-tyrosine at 742, O4'-phospho-L-tyrosine at 754, O4'-phospho-L-tyrosine at 762, O4'-phospho-L-tyrosine at 768, O4'-phospho-L-tyrosine at 988, O4'-phospho-L-tyrosine at 849
  p-12Y-PDGFRB: with O4'-phospho-L-tyrosine at 1009, O4'-phospho-L-tyrosine at 1021, O4'-phospho-L-tyrosine at 579, O4'-phospho-L-tyrosine at 581, O4'-phospho-L-tyrosine at 716, O4'-phospho-L-tyrosine at 740, O4'-phospho-L-tyrosine at 751, O4'-phospho-L-tyrosine at 763, O4'-phospho-L-tyrosine at 771, O4'-phospho-L-tyrosine at 775, O4'-phospho-L-tyrosine at 778, O4'-phospho-L-tyrosine at 857
References, PMID: 9739761
Next: step 9
Leads on, in another pathway, to: Nck binds to the active PDGF receptor; GRB2:SOS1 complex binds to the active receptor; STAT binds to the active receptor; PLC-gamma binds to the active receptor; SHP2 binds to the active receptor; SH2 domain of Src binds to the active receptor; PI3-kinase binds to the active receptor; Crk binds to the active PDGF receptor; Grb7 binds to the active PDGF receptor

(8) Autophosphorylation of PDGF beta receptors
24 ATP [cytosol] + PDGF beta receptor:PDGF chain B homodimer [plasma membrane] → 24 ADP [cytosol] + Phospho PDGF beta receptor: PDGF chain B homodimer [plasma membrane]
Catalyst: PDGF beta receptor:PDGF chain B homodimer [plasma membrane], protein tyrosine kinase activity (active unit: active PDGF-BB dimer) (EC 2.7.10.2)
Where:
  PDGF beta receptor:PDGF chain B homodimer = complex of active PDGF-BB dimer, Beta receptor homodimer
  Phospho PDGF beta receptor: PDGF chain B homodimer = complex of active PDGF-BB dimer, Phospho-beta receptor homodimer
  Phospho-beta receptor homodimer = complex of 2 p-12Y-PDGFRB
References, PMID: 9739761
Next: step 9
Leads on, in another pathway, to: Nck binds to the active PDGF receptor; GRB2:SOS1 complex binds to the active receptor; STAT binds to the active receptor; PLC-gamma binds to the active receptor; GAP binds to PDGF-beta receptors only; SHP2 binds to the active receptor; SH2 domain of Src binds to the active receptor; PI3-kinase binds to the active receptor; Crk binds to the active PDGF receptor; Grb7 binds to the active PDGF receptor

(9) PTPN12 dephosphorylates PDGFRB at Y1021
p-PDGFRB homo and heterodimers [plasma membrane] + 2 H2O [cytosol] → p-PDGFRB homo and heterodimers dephosphorylated at Y1021 [plasma membrane] + 2 Pi [cytosol]
Catalyst: PTPN12 [cytosol], protein tyrosine phosphatase activity (active unit: PTPN12) (EC 3.1.3.48)
Where:
  p-PDGFRB homo and heterodimers = any of Phospho PDGF alpha-beta dimer:PDGF AB or BB dimers, Phospho PDGF beta receptor: PDGF chain B homodimer
  p-PDGFRB homo and heterodimers dephosphorylated at Y1021 = any of Phospho PDGF beta receptor: PDGF chain B homodimer dephosphorylated at Y1021, Phospho PDGF alpha-beta dimer:PDGF AB or BB dimers dephosphorylated at Y1021 of PDGFRB
  Phospho PDGF beta receptor: PDGF chain B homodimer dephosphorylated at Y1021 = complex of active PDGF-BB dimer, p-PDGFRB homodimer dephosphorylated at Y1021
  p-PDGFRB homodimer dephosphorylated at Y1021 = complex of 2 p-11Y-PDGFRB
  p-11Y-PDGFRB: with O4'-phospho-L-tyrosine at 1009, O4'-phospho-L-tyrosine at 579, O4'-phospho-L-tyrosine at 581, O4'-phospho-L-tyrosine at 716, O4'-phospho-L-tyrosine at 740, O4'-phospho-L-tyrosine at 751, O4'-phospho-L-tyrosine at 763, O4'-phospho-L-tyrosine at 771, O4'-phospho-L-tyrosine at 775, O4'-phospho-L-tyrosine at 778, O4'-phospho-L-tyrosine at 857
  Phospho PDGF alpha-beta dimer:PDGF AB or BB dimers dephosphorylated at Y1021 of PDGFRB = complex of PDGF AB or BB homodimers, p-11Y-PDGFRA:p-11Y-PDGFRB
  p-11Y-PDGFRA:p-11Y-PDGFRB = complex of p-11Y-PDGFRA, p-11Y-PDGFRB
References, PMID: 21376233

(10) Autophosphorylation of PDGF alpha receptors
22 ATP [cytosol] + PDGF alpha receptor: PDGF dimers [plasma membrane] → 22 ADP [cytosol] + Phospho PDGF alpha receptor:PDGF dimers [plasma membrane]
Catalyst: PDGF alpha receptor: PDGF dimers [plasma membrane], protein tyrosine kinase activity (active unit: Alpha receptor homodimer) (EC 2.7.10.2)
Negative regulators: PDGFR:type I PDGFR-binding TKIs [plasma membrane]
Where:
  PDGF alpha receptor: PDGF dimers = complex of Active PDGF dimers (AA, AB, BB), Alpha receptor homodimer
  Phospho PDGF alpha receptor:PDGF dimers = complex of Active PDGF dimers (AA, AB, BB), Phospho-alpha receptor homodimer
  Phospho-alpha receptor homodimer = complex of 2 p-11Y-PDGFRA
  PDGFR:type I PDGFR-binding TKIs = complex of type I PDGFR-binding tyrosine kinase inhibitors, PDGF alpha receptor: PDGF dimers
  type I PDGFR-binding tyrosine kinase inhibitors = any of GW 78603, ARO-002, BLU285
  GW 78603 = pazopanib [Guide to Pharmacology:5698]
  ARO-002 = crenolanib [Guide to Pharmacology:7882]
  BLU285 = avapritinib [Guide to Pharmacology:10368]
References, PMID: 30389923, 29964125, 29137923, 9739761, 29093181, 19564526, 29408302
Leads on, in another pathway, to: Nck binds to the active PDGF receptor; GRB2:SOS1 complex binds to the active receptor; STAT binds to the active receptor; PLC-gamma binds to the active receptor; SHP2 binds to the active receptor; SH2 domain of Src binds to the active receptor; PI3-kinase binds to the active receptor; Crk binds to the active PDGF receptor; Grb7 binds to the active PDGF receptor

(11) Release of novel PDGFs as latent factors
Novel PDGF precursor dimers (CC, DD) [Golgi membrane] → Novel PDGF precursor dimers (CC, DD) [extracellular region]
Where:
  Novel PDGF precursor dimers (CC, DD) = any of PDGF-C chain precursor dimer, PDGF-D chain precursor dimer
References, PMID: 15207811
Next: step 12

(12) Extracellular processing of novel PDGFs
Novel PDGF precursor dimers (CC, DD) → 2 Cleaved novel PDGF fragments + Active PDGF dimers (CC, DD)
Location: extracellular region
Catalyst: serine-type endopeptidases involved in novel PDGF processing, serine-type endopeptidase activity (EC 3.4.21.-)
Where:
  Cleaved novel PDGF fragments = any of PDGFC(24-234), PDGFD(19-247)
  Active PDGF dimers (CC, DD) = any of PDGF-C chain dimer, PDGF-D chain dimer
  PDGF-C chain dimer = complex of 2 PDGFC(235-345)
  PDGF-D chain dimer = complex of 2 PDGFD(248-370)
  serine-type endopeptidases involved in novel PDGF processing = any of PLAT(36-562), Plasmin
  Plasmin = complex of PLG(20-580), PLG(581-810)
References, PMID: 15207811

(13) PDGFRs bind type I TKI
type I PDGFR-binding tyrosine kinase inhibitors [cytosol] + PDGF alpha receptor: PDGF dimers [plasma membrane] → PDGFR:type I PDGFR-binding TKIs [plasma membrane]
References, PMID: 29964125, 29093181, 28435517, 29408302, 25328409, 23583652, 25597754

(14) PDGFRs bind type II TKI
type II PDGFR-binding tyrosine kinase inhibitors [cytosol] + PDGFRA, PDGFRB [plasma membrane] → PDGFR:type II PDGFR-binding TKIs [plasma membrane]
References, PMID: 12369853, 17367763, 16474853, 18559524, 12538485, 15615512, 17943726, 31085175, 16436588, 29263244, 29137923, 21251937, 29408302

Members (sub-pathways included) (41): 9172, BCAR1, COL4A1, COL4A2, COL9A2, COL9A3, CRK, FURIN, GRB2, GRB7, HRAS, LOC416696, NCK1, NRAS, PDGF-B, PDGFA, PDGFC, PDGFD, PDGFRA, PDGFRB, PIK3CA, PIK3R1, PIK3R2, PLAT, PLCG1, PLG, PTPN11, PTPN12, RAPGEF1, RASA1, RCJMB04_1m2, SOS1, SPP1, SRC, STAT1, STAT3, STAT5A, STAT6, THBS1, THBS2, THBS4

These steps make up the pathway: Signaling by PDGF
Reactome R-GGA-186797

Part of: Signaling by Receptor Tyrosine Kinases
Sub-pathways:
- Downstream signal transduction

References, PMID: 15207811, 9739761, 10508235